Organism: Embleya scabrispora. Proteins placed by automatic annotation (unreviewed entries).

Sub-pathway: AMP from ADP
Step 1 of 1: adenylate kinase (EC 2.7.4.3). Genes: adk (B4N89_11135, A0A1T3NX42)
  AMP + ATP = 2 ADP [RHEA:12973]

Sub-pathway: AMP from adenine
Step 1 of 1: adenine phosphoribosyltransferase (EC 2.4.2.7). Genes: apt (B4N89_03695, A0A1T3NU45)
  AMP + diphosphate = 5-phospho-alpha-D-ribose 1-diphosphate + adenine [RHEA:16609]

Pathway: AMP biosynthesis via salvage pathway (purine metabolism) in Embleya scabrispora.
